# ErbB signaling pathway - Leptonychotes weddellii (Weddell seal)
KEGG pathway lww04012
Organism: Leptonychotes weddellii (Weddell seal) (Eukaryotes > Animals > Mammals > Carnivora)
Projected from a reference pathway through KEGG orthologs, so not all of it need apply to this organism.
Class: Environmental Information Processing > Signal transduction

Interactions and regulation (reference wiring, genes placed by orthology):
* Key: -> activation, -| inhibition, => induced expression, =| repressed expression, --- binding, -+- dissociation, ..> indirect effect, -/- lost interaction, ... state change.
* PLCG1 is linked to CAMK2G group (CAMK2G, CAMK2B, CAMK2A, CAMK2D) via D-myo-Inositol 1,4,5-trisphosphate
* PLCG1 is linked to PRKCB/PRKCG via Diacylglycerol
* SRC -> PTK2 (phosphorylation)
* BTC -> ERBB4
* ERBB4 -> SHC1 group (SHC1, SHC2, SHC3, SHC4) (phosphorylation)
* ERBB4 -> GRB2; PIK3CB group (PIK3CB, PIK3CD, PIK3CA, PIK3R2, PIK3R3, PIK3R1)
* SHC1 group -> GRB2
* GRB2 -> SOS2/SOS1
* SOS2/SOS1 -> HRAS group (HRAS, KRAS, NRAS, 115936553 [HRAS])
* HRAS group -> BRAF/RAF1/ARAF
* BRAF/RAF1/ARAF -> MAP2K1/MAP2K2 (phosphorylation)
* MAP2K1/MAP2K2 -> MAPK1/MAPK3 (phosphorylation)
* MAPK1/MAPK3 -> MYC; ELK1 (phosphorylation)
* PIK3CB group is linked to AKT3/AKT2/AKT1 via Phosphatidylinositol-3,4,5-trisphosphate
* AKT3/AKT2/AKT1 -> MTOR (phosphorylation)
* AKT3/AKT2/AKT1 -| BAD; GSK3B; CDKN1B; CDKN1A (phosphorylation)
* MTOR -> RPS6KB2/RPS6KB1 (phosphorylation)
* MTOR -| EIF4EBP1 (phosphorylation)
* ERBB4 -> 102749241 [STAT5A]/102749665 [STAT5B] (phosphorylation)
* HBEGF -> ERBB4
* EREG -> ERBB4
* NCK1 -> PAK1 group (PAK1, PAK2, PAK3, PAK4, PAK5, PAK6)
* PAK1 group ..> MAP2K4/MAP2K7
* MAP2K4/MAP2K7 -> MAPK10/MAPK8 (phosphorylation)
* MAPK10/MAPK8 -> JUN; ELK1 (phosphorylation)
* CRKL -> ABL1/ABL2
* NRG1 -> ERBB3; ERBB4
* ERBB3 -> PIK3CB group
* NRG2 -> ERBB3; ERBB4
* ERBB3 -> SHC1 group (phosphorylation)
* ERBB3 -> GRB2
* GRB2 -> GAB1
* GAB1 -> PIK3CB group
* NRG3 -> ERBB4
* NRG4 -> ERBB4
* ERBB4 -> SHC1 group (phosphorylation)
* ERBB4 -> GRB2; PIK3CB group

Genes:
* PIK3CB (102738988): phosphatidylinositol 4,5-bisphosphate 3-kinase catalytic subunit beta isoform isoform X1 [K00922; EC 2.7.1.153]
* PIK3CD (102743753): phosphatidylinositol 4,5-bisphosphate 3-kinase catalytic subunit delta isoform isoform X4 [K00922; EC 2.7.1.153]
* PIK3CA (102749194): phosphatidylinositol 4,5-bisphosphate 3-kinase catalytic subunit alpha isoform [K00922; EC 2.7.1.153]
* PLCG1 (102727444): 1-phosphatidylinositol 4,5-bisphosphate phosphodiesterase gamma-1 [K01116; EC 3.1.4.11]
* BAD (102728568): bcl2-associated agonist of cell death [K02158]
* PIK3R2 (102726443): phosphatidylinositol 3-kinase regulatory subunit beta [K02649]
* PIK3R3 (102728383): phosphoinositide-3-kinase regulatory subunit alpha/beta/delta [K02649]
* PIK3R1 (102751021): phosphatidylinositol 3-kinase regulatory subunit alpha isoform X1 [K02649]
* HRAS (102735541): GTPase HRas [K02833]
* 115936553: GTPase HRas [K02833]
* GSK3B (102742516): glycogen synthase kinase-3 beta isoform X1 [K03083; EC 2.7.11.26]
* SOS2 (102741455): son of sevenless homolog 2 [K03099]
* SOS1 (102745822): LOW QUALITY PROTEIN: son of sevenless homolog 1 [K03099]
* EGF (102742915): pro-epidermal growth factor isoform X1 [K04357]
* GRB2 (102743972): growth factor receptor-bound protein 2 [K04364]
* BRAF (102748850): serine/threonine-protein kinase B-raf isoform X1 [K04365; EC 2.7.11.1]
* RAF1 (102726914): RAF proto-oncogene serine/threonine-protein kinase isoform X1 [K04366; EC 2.7.11.1]
* MAP2K1 (102750302): dual specificity mitogen-activated protein kinase kinase 1 [K04368; EC 2.7.12.2]
* MAP2K2 (102745982): dual specificity mitogen-activated protein kinase kinase 2 [K04369; EC 2.7.12.2]
* MAPK1 (102727849): mitogen-activated protein kinase 1 [K04371; EC 2.7.11.24]
* MAPK3 (102730012): mitogen-activated protein kinase 3 [K04371; EC 2.7.11.24]
* ELK1 (102734763): ETS domain-containing protein Elk-1 isoform X1 [K04375]
* MYC (102739954): myc proto-oncogene protein isoform X1 [K04377]
* PAK1 (102749670): serine/threonine-protein kinase PAK 1 [K04409; EC 2.7.11.1]
* PAK2 (102740308): serine/threonine-protein kinase PAK 2 [K04410; EC 2.7.11.1]
* MAP2K4 (102737019): dual specificity mitogen-activated protein kinase kinase 4 [K04430; EC 2.7.12.2]
* MAP2K7 (102744013): dual specificity mitogen-activated protein kinase kinase 7 isoform X1 [K04431; EC 2.7.12.2]
* CRKL (102741313): crk-like protein [K04438]
* MAPK10 (102733548): mitogen-activated protein kinase 10 isoform X1 [K04440; EC 2.7.11.24]
* MAPK8 (102739504): mitogen-activated protein kinase 8 isoform X1 [K04440; EC 2.7.11.24]
* JUN (102727222): transcription factor AP-1 [K04448]
* AKT3 (102734291): RAC-gamma serine/threonine-protein kinase isoform X1 [K04456; EC 2.7.11.1]
* AKT2 (102747309): RAC-beta serine/threonine-protein kinase isoform X1 [K04456; EC 2.7.11.1]
* AKT1 (102749871): RAC-alpha serine/threonine-protein kinase isoform X2 [K04456; EC 2.7.11.1]
* CAMK2G (102726493): calcium/calmodulin-dependent protein kinase type II subunit gamma [K04515; EC 2.7.11.17]
* CAMK2B (102732377): calcium/calmodulin-dependent protein kinase type II subunit beta [K04515; EC 2.7.11.17]
* CAMK2A (102734245): calcium/calmodulin-dependent protein kinase type II subunit alpha isoform X1 [K04515; EC 2.7.11.17]
* CAMK2D (102743812): calcium/calmodulin-dependent protein kinase type II subunit delta [K04515; EC 2.7.11.17]
* RPS6KB2 (102729021): ribosomal protein S6 kinase beta-2 isoform X1 [K04688; EC 2.7.11.1]
* RPS6KB1 (102729360): ribosomal protein S6 kinase beta-1 [K04688; EC 2.7.11.1]
* CBL (102740110): E3 ubiquitin-protein ligase CBL [K04707; EC 2.3.2.27]
* ERBB3 (102735234): receptor tyrosine-protein kinase erbB-3 isoform X1 [K05084; EC 2.7.10.1]
* ERBB4 (102747863): receptor tyrosine-protein kinase erbB-4 [K05085; EC 2.7.10.1]
* NRG1 (102746177): pro-neuregulin-1, membrane-bound isoform isoform X2 [K05455]
* NRG2 (102732545): neuregulin 2 [K05456]
* NRG3 (102728907): neuregulin 3 [K05457]
* NRG4 (102737379): neuregulin 4 [K05458]
* SRC (102734775): proto-oncogene tyrosine-protein kinase Src isoform X3 [K05704; EC 2.7.10.2]
* PTK2 (102734509): focal adhesion kinase 1 isoform X1 [K05725; EC 2.7.10.2]
* PAK3 (102741259): serine/threonine-protein kinase PAK 3-like [K05733; EC 2.7.11.1]
* PAK4 (102733890): serine/threonine-protein kinase PAK 4 isoform X2 [K05734; EC 2.7.11.1]
* PAK6 (102729607): serine/threonine-protein kinase PAK 6 [K05735; EC 2.7.11.1]
* PAK5 (102750909): serine/threonine-protein kinase PAK 5 [K05736; EC 2.7.11.1]
* SHC1 (102738885): SHC-transforming protein 1 [K06279]
* ABL1 (102739037): tyrosine-protein kinase ABL1 [K06619; EC 2.7.10.2]
* CDKN1B (102749650): cyclin-dependent kinase inhibitor 1B [K06624]
* CDKN1A (102737261): cyclin-dependent kinase inhibitor 1 [K06625]
* MTOR (102739884): serine/threonine-protein kinase mTOR [K07203; EC 2.7.11.1]
* EIF4EBP1 (102729820): eukaryotic translation initiation factor 4E-binding protein 1 [K07205]
* NCK1 (102749311): NCK adaptor protein 1 [K07365]
* KRAS (102727145): GTPase KRas [K07827]
* NRAS (102746431): GTPase NRas [K07828]
* HBEGF (102728810): proheparin-binding EGF-like growth factor isoform X2 [K08523]
* TGFA (102738528): protransforming growth factor alpha isoform X1 [K08774]
* ARAF (102736249): serine/threonine-protein kinase A-Raf [K08845; EC 2.7.11.1]
* ABL2 (102743285): LOW QUALITY PROTEIN: tyrosine-protein kinase ABL2 [K08887; EC 2.7.10.2]
* GAB1 (102726890): GRB2-associated-binding protein 1 [K09593]
* AREG (102741253): amphiregulin [K09782]
* BTC (102743044): probetacellulin [K09783]
* EREG (102742461): epiregulin [K09784]
* 102749241: signal transducer and activator of transcription 5A [K11223]
* 102749665: signal transducer and activator of transcription 5B [K11224]
* SHC2 (102727078): SHC-transforming protein 2 [K17447]
* SHC3 (102739229): SHC-transforming protein 3 [K17448]
* SHC4 (102732584): SHC-transforming protein 4 [K17449]
* PRKCB (102732903): protein kinase C beta type [K19662; EC 2.7.11.13]
* PRKCG (102741890): protein kinase C gamma type [K19663; EC 2.7.11.13]
* CBLB (102725755): E3 ubiquitin-protein ligase CBL-B isoform X1 [K22517; EC 2.3.2.27]
